Pathway: DNA replication - Streptomyces subrutilus
KEGG pathway ssub03030
Organism: Streptomyces subrutilus (Prokaryotes > Bacteria > Actinomycetota > Streptomyces)
Genes are placed on KEGG's reference pathway by orthology. The organism may not use every step.
Class: Genetic Information Processing > Replication and repair

A complex network of interacting proteins and enzymes is required for DNA replication. Generally, DNA replication follows a multistep enzymatic pathway. At the DNA replication fork, a DNA helicase (DnaB or MCM complex) precedes the DNA synthetic machinery and unwinds the duplex parental DNA in cooperation with the SSB or RPA. On the leading strand, replication occurs continuously in a 5 to 3 direction, whereas on the lagging strand, DNA replication occurs discontinuously by synthesis and joining of short Okazaki fragments. In prokaryotes, the leading strand replication apparatus consists of a DNA polymerase (pol III core), a sliding clamp (beta), and a clamp loader (gamma delta complex). The DNA primase (DnaG) is needed to form RNA primers. Normally, during replication of the lagging-strand DNA template, an RNA primer is removed either by an RNase H or by the 5 to 3 exonuclease activity of DNA pol I, and the DNA ligase joins the Okazaki fragments. In eukaryotes, three DNA polymerases (alpha, delta, and epsilon) have been identified. DNA primase forms a permanent complex with DNA polymerase alpha. PCNA and RFC function as a clamp and a clamp loader. FEN 1 and RNase H1 remove the RNA from the Okazaki fragments and DNA ligase I joins the DNA.

Genes:
- CP968_08055: 3'-5' exonuclease [K02342; EC 2.7.7.7]
- CP968_21600: DNA polymerase III [K02342; EC 2.7.7.7]
- CP968_25420: DEDDh family exonuclease [K02342; EC 2.7.7.7]
- CP968_26905: 3'-5' exonuclease [K02342; EC 2.7.7.7]
- CP968_24395: DNA polymerase III subunit alpha [K02337; EC 2.7.7.7]
- CP968_17805: DNA polymerase III subunit gamma and tau [K02343; EC 2.7.7.7]
- CP968_15375: DNA polymerase III subunit delta' [K02341; EC 2.7.7.7]
- holA (CP968_22320): DNA polymerase III subunit delta [K02340; EC 2.7.7.7]
- CP968_16975: DNA polymerase III subunit beta [K02338; EC 2.7.7.7]
- CP968_00075: hypothetical protein [K02314; EC 5.6.2.3]
- dnaB (CP968_17140): replicative DNA helicase [K02314; EC 5.6.2.3]
- CP968_22605: DNA primase [K02316; EC 2.7.7.101]
- CP968_17120: single-stranded DNA-binding protein [K03111]
- CP968_21620: single-stranded DNA-binding protein [K03111]
- CP968_31255: ribonuclease HI [K03469; EC 3.1.26.4]
- CP968_23315: bifunctional RNase H/acid phosphatase [K22316; EC 3.1.26.4, 3.1.3.73]
- CP968_08960: ribonuclease HII [K03470; EC 3.1.26.4]
- polA (CP968_24820): DNA polymerase I [K02335; EC 2.7.7.7]
- ligA (CP968_02890): NAD-dependent DNA ligase LigA [K01972; EC 6.5.1.2]
- ligA (CP968_10280): NAD-dependent DNA ligase LigA [K01972; EC 6.5.1.2]
